IMP biosynthesis via de novo pathway in Halopseudomonas oceani

Class: Purine metabolism. Proteins placed by automatic annotation (unreviewed entries).

Sub-pathway: IMP from 5-formamido-1-(5-phospho-D-ribosyl)imidazole-4-carboxamide
Step 1 of 1: IMP cyclohydrolase (EC 3.5.4.10); phosphoribosylaminoimidazolecarboxamide formyltransferase (EC 2.1.2.3). Genes: purH (C1949_04520, A0A2P4EXU2)
  IMP + H2O = 5-formamido-1-(5-phospho-D-ribosyl)imidazole-4-carboxamide [RHEA:18445]
  (6R)-10-formyltetrahydrofolate + 5-amino-1-(5-phospho-beta-D-ribosyl)imidazole-4-carboxamide = 5-formamido-1-(5-phospho-D-ribosyl)imidazole-4-carboxamide + (6S)-5,6,7,8-tetrahydrofolate [RHEA:22192]

Sub-pathway: N(1)-(5-phospho-D-ribosyl)glycinamide from 5-phospho-alpha-D-ribose 1-diphosphate
Step 1 of 2: amidophosphoribosyltransferase (EC 2.4.2.14). Genes: purF (C1949_05645, A0A2P4EWR2)
  5-phospho-beta-D-ribosylamine + L-glutamate + diphosphate = 5-phospho-alpha-D-ribose 1-diphosphate + L-glutamine + H2O [RHEA:14905]
Step 2 of 2: phosphoribosylamine--glycine ligase (EC 6.3.4.13). Genes: purD (C1949_04525, A0A2P4EXU3)
  5-phospho-beta-D-ribosylamine + glycine + ATP = N(1)-(5-phospho-beta-D-ribosyl)glycinamide + ADP + phosphate + H(+) [RHEA:17453]

Sub-pathway: N(2)-formyl-N(1)-(5-phospho-D-ribosyl)glycinamide from N(1)-(5-phospho-D-ribosyl)glycinamide (10-formyl THF route)
Step 1 of 1: phosphoribosylglycinamide formyltransferase 1 (EC 2.1.2.2). Genes: purN (C1949_03365, A0A2P4EZ20)
  N(1)-(5-phospho-beta-D-ribosyl)glycinamide + (6R)-10-formyltetrahydrofolate = N(2)-formyl-N(1)-(5-phospho-beta-D-ribosyl)glycinamide + (6S)-5,6,7,8-tetrahydrofolate + H(+) [RHEA:15053]

Sub-pathway: N(2)-formyl-N(1)-(5-phospho-D-ribosyl)glycinamide from N(1)-(5-phospho-D-ribosyl)glycinamide (formate route)
Step 1 of 1: phosphoribosylglycinamide formyltransferase 2 (EC 6.3.1.21). Genes: purT (C1949_02295, A0A2P4EYJ5)
  N(1)-(5-phospho-beta-D-ribosyl)glycinamide + formate + ATP = N(2)-formyl-N(1)-(5-phospho-beta-D-ribosyl)glycinamide + ADP + phosphate + H(+) [RHEA:24829]

Sub-pathway: 5-amino-1-(5-phospho-D-ribosyl)imidazole from N(2)-formyl-N(1)-(5-phospho-D-ribosyl)glycinamide
Step 1 of 2: phosphoribosylformylglycinamidine synthase (EC 6.3.5.3). Genes: purL (C1949_17615, A0A2P4ER00)
  N(2)-formyl-N(1)-(5-phospho-beta-D-ribosyl)glycinamide + L-glutamine + ATP + H2O = 2-formamido-N(1)-(5-O-phospho-beta-D-ribosyl)acetamidine + L-glutamate + ADP + phosphate + H(+) [RHEA:17129]
Step 2 of 2: phosphoribosylformylglycinamidine cyclo-ligase (EC 6.3.3.1). Genes: purM (C1949_03370, A0A2P4EZ41)
  2-formamido-N(1)-(5-O-phospho-beta-D-ribosyl)acetamidine + ATP = 5-amino-1-(5-phospho-beta-D-ribosyl)imidazole + ADP + phosphate + H(+) [RHEA:23032]

Sub-pathway: 5-amino-1-(5-phospho-D-ribosyl)imidazole-4-carboxylate from 5-amino-1-(5-phospho-D-ribosyl)imidazole (N5-CAIR route)
Step 1 of 2: 5-(carboxyamino)imidazole ribonucleotide synthase (EC 6.3.4.18). Genes: purK (C1949_01405, A0A2P4F0B3)
  5-amino-1-(5-phospho-beta-D-ribosyl)imidazole + hydrogencarbonate + ATP = 5-carboxyamino-1-(5-phospho-D-ribosyl)imidazole + ADP + phosphate + 2 H(+) [RHEA:19317]
Step 2 of 2: 5-(carboxyamino)imidazole ribonucleotide mutase (EC 5.4.99.18). Genes: purE (C1949_01400, A0A2P4F091)
  5-carboxyamino-1-(5-phospho-D-ribosyl)imidazole + H(+) = 5-amino-1-(5-phospho-D-ribosyl)imidazole-4-carboxylate [RHEA:13193]

Sub-pathway: 5-amino-1-(5-phospho-D-ribosyl)imidazole-4-carboxamide from 5-amino-1-(5-phospho-D-ribosyl)imidazole-4-carboxylate
Step 1 of 2: phosphoribosylaminoimidazolesuccinocarboxamide synthase (EC 6.3.2.6). Genes: purC (C1949_03570, A0A2P4EZ58)
  5-amino-1-(5-phospho-D-ribosyl)imidazole-4-carboxylate + L-aspartate + ATP = (2S)-2-[5-amino-1-(5-phospho-beta-D-ribosyl)imidazole-4-carboxamido]succinate + ADP + phosphate + 2 H(+) [RHEA:22628]
Step 2 of 2: adenylosuccinate lyase (EC 4.3.2.2). Genes: C1949_11090 (A0A2P4EUR9)
  (2S)-2-[5-amino-1-(5-phospho-beta-D-ribosyl)imidazole-4-carboxamido]succinate = 5-amino-1-(5-phospho-beta-D-ribosyl)imidazole-4-carboxamide + fumarate [RHEA:23920]
  N(6)-(1,2-dicarboxyethyl)-AMP = fumarate + AMP [RHEA:16853]

Sub-pathway: formate from 10-formyl-5,6,7,8-tetrahydrofolate
Step 1 of 1: formyltetrahydrofolate deformylase (EC 3.5.1.10). Genes: purU (C1949_07530, A0A2P4EWB4)
  (6R)-10-formyltetrahydrofolate + H2O = (6S)-5,6,7,8-tetrahydrofolate + formate + H(+) [RHEA:19833]
